(R)-pantothenate biosynthesis in Corynebacterium poyangense

Class: Cofactor biosynthesis. Proteins placed by automatic annotation (unreviewed entries).

Sub-pathway: (R)-pantothenate from (R)-pantoate and beta-alanine
Step 1 of 1: pantoate--beta-alanine ligase (AMP-forming) (EC 6.3.2.1). Genes: GP475_10595 (A0A7H0SR51)
  (R)-pantoate + beta-alanine + ATP = (R)-pantothenate + AMP + diphosphate + H(+) [RHEA:10912]
